Pathway: Apoptosis - multiple species - Frankliniella occidentalis (western flower thrips)
KEGG pathway foc04215
Organism: Frankliniella occidentalis (western flower thrips) (Eukaryotes > Animals > Insects > other Insecta)
Genes are placed on KEGG's reference pathway by orthology. The organism may not use every step.
Class: Cellular Processes > Cell growth and death

Apoptosis is an evolutionarily conserved process used by multicellular organisms to developmentally regulate cell number or to eliminate cells that are potentially detrimental to the organism. The major players are caspases, caspase inhibitors, members of the Bcl-2 family of pro- and anti-apoptotic proteins and adaptors of the Ced-4/APAF-1 type. Mammals, by comparison with Caenorhabditis and Drosophila, exhibit highly complex extrinsic and intrinsic pathways for apoptosis induction. However, recent analyses of whole genome sequences from cnidarians (e.g. Hydra) suggest that the caspase and Bcl-2 families were already highly complex in cnidarians and that Caenorhabditis and Drosophila lost many of the genes involved in apoptosis.

Interactions and regulation (reference wiring, genes placed by orthology)
- Key: -> activation, -| inhibition, => induced expression, =| repressed expression, --- binding, -+- dissociation, ..> indirect effect, -/- lost interaction, ... state change.
- 113213861 [FADD] -> 113202554 [CASP8]
- 113202554 [CASP8] -> 113210200 [CASP7]/113202699 [CASP7]
- 113217931 [DIABLO] -| Diap2/113205605 [BIRC5]
- Diap2/113205605 [BIRC5] -| 113210200 [CASP7]/113202699 [CASP7]; 113216828 [CASP3]
- HtrA2 -| Diap2/113205605 [BIRC5]
- Septin4 -| Diap2/113205605 [BIRC5]
- 113208217 [CYC] -> 113206586 [APAF1]
- bsk -> 113206586 [APAF1] (indirect effect)
- 113212416 [BUFFY] -| 113206586 [APAF1] (indirect effect)
- 113213914 [BIRC7_8] group (113213914 [BIRC7_8], 113214762 [BIRC7_8], 113206208 [BIRC7_8], 113215906 [BIRC7_8], 113215964 [BIRC7_8], 113216838 [BIRC7_8], 113216836 [BIRC7_8], 113207731 [BIRC7_8], 113208092 [BIRC7_8], 113211537 [BIRC7_8]) -| 113210200 [CASP7]/113202699 [CASP7]

Genes
- 113213861: uncharacterized protein LOC113213861 [K02373]
- 113202554: caspase-8 isoform X1 [K04398; EC 3.4.22.61]
- 113210200: caspase-1-like isoform X1 [K04397; EC 3.4.22.60]
- 113202699: caspase-1-like [K04397; EC 3.4.22.60]
- 113216828: uncharacterized protein LOC113216828 [K02187; EC 3.4.22.56]
- 113209999: apoptosis regulator BAX [K02159]
- 113208217: cytochrome c [K08738]
- 113206586: uncharacterized protein LOC113206586 isoform X1 [K02084]
- 113217931: uncharacterized protein LOC113217931 [K10522]
- HtrA2 (113208860): serine protease HTRA2, mitochondrial [K08669; EC 3.4.21.108]
- Septin4 (113215324): septin-4 [K16943]
- Diap2 (113211278): death-associated inhibitor of apoptosis 2 [K16060]
- 113205605: baculoviral IAP repeat-containing protein 5-like [K08731]
- bsk (113203867): stress-activated protein kinase JNK isoform X1 [K04440; EC 2.7.11.24]
- 113212416: bcl-2-related ovarian killer protein-like isoform X2 [K20017]
- 113213914: baculoviral IAP repeat-containing protein 2-like [K16061]
- 113214762: death-associated inhibitor of apoptosis 1 isoform X1 [K16061]
- 113206208: baculoviral IAP repeat-containing protein 3-like [K16061]
- 113215906: E3 ubiquitin-protein ligase XIAP-like [K16061]
- 113215964: baculoviral IAP repeat-containing protein 7 isoform X3 [K16061]
- 113216838: death-associated inhibitor of apoptosis 2-like [K16061]
- 113216836: baculoviral IAP repeat-containing protein 7-B-like [K16061]
- 113207731: uncharacterized protein LOC113207731 [K16061]
- 113208092: baculoviral IAP repeat-containing protein 2-like [K16061]
- 113211537: death-associated inhibitor of apoptosis 1 isoform X1 [K16061]
- Atg6 (113204968): beclin-1-like protein [K08334]
- Bruce (113204864): baculoviral IAP repeat-containing protein 6 [K10586; EC 2.3.2.23]

Related pathways
- Apoptosis - fly
